Organism: Oryza sativa Japonica Group
Source: MapMan bin assignment (MapMan store resource 541)

Genes assigned to this bin (3):
- LOC_Os03g32140
- LOC4334622 (mitotic-spindle organizing protein 1B)
- LOC107277991 (mitotic-spindle organizing protein 1B)

MapMan bin: Cell division > cell cycle organisation > chromosome segregation > centromere assembly and maintenance > centromere maintenance factor (GIP)
Identifier: 13.2.3.2.2
Parent bin: Cell division > cell cycle organisation > chromosome segregation > centromere assembly and maintenance
